Glycerophospholipid metabolism in Acinetobacter venetianus RAG-1 = CIP 110063

Class: Membrane lipid metabolism. Proteins placed by automatic annotation (unreviewed entries).

Member: glycerol-3-phosphate dehydrogenase [NAD(P)(+)] (EC 1.1.1.94); glycerol-3-phosphate dehydrogenase (NAD(+)) (EC 1.1.1.8). Genes: gpsA (F959_01523, N8ZUZ9)
  sn-glycerol 3-phosphate + NAD(+) = dihydroxyacetone phosphate + NADH + H(+) [RHEA:11092]
  sn-glycerol 3-phosphate + NADP(+) = dihydroxyacetone phosphate + NADPH + H(+) [RHEA:11096]
